TASL: predicted functional interactions
Reactome functional interaction network. Organism: Homo sapiens.

- TASL has a predicted functional interaction (classifier score) with BTK (0.91), CD180 (0.90), CD84 (0.90), CD86 (0.89), CLEC4A (0.90), CSF1R (0.89), CYBB (0.89), HCK (0.89), HLA-DQA1 (0.89), LAIR1 (0.89), LAT2 (0.89), LILRB1 (0.91), LST1 (0.89), MARCHF1 (0.88), MPEG1 (0.89), RNASE6 (0.89), TLR7 (0.89), TLR8 (0.90).